Glutathione biosynthesis in Phocoena sinus

Class: Sulfur metabolism. Proteins placed by automatic annotation (unreviewed entries).

Sub-pathway: glutathione from L-cysteine and L-glutamate
Step 1 of 2: glutamate--cysteine ligase (EC 6.3.2.2). Genes: GCLC (A0A8C9CH01)
  L-cysteine + L-glutamate + ATP = gamma-L-glutamyl-L-cysteine + ADP + phosphate + H(+) [RHEA:13285]
Step 2 of 2: glutathione synthase (EC 6.3.2.3). Genes: GSS (A0A8C9BY74)
  gamma-L-glutamyl-L-cysteine + glycine + ATP = glutathione + ADP + phosphate + H(+) [RHEA:13557]
Step 2 of 2: glutathione synthase (EC 6.3.2.3). Genes: GSS (A0A8C9C7T3)
  gamma-L-glutamyl-L-cysteine + glycine + ATP = glutathione + ADP + phosphate + H(+) [RHEA:13557]
  gamma-L-glutamyl-(2S)-2-aminobutanoate + glycine + ATP = ophthalmate + ADP + phosphate + H(+) [RHEA:72075]

Not placed at a step:
Other members. Genes: GCLM (A0A8C9CPW0)
